A KEGG organism pathway
Organism: Dipodomys spectabilis (banner-tailed kangaroo rat) (Eukaryotes > Animals > Mammals > Rodents)
The steps and any description are KEGG's general ones. This genome's genes are matched to them by orthology.

[Reaction sequence 1]
Step 1: D-Glucose 1-phosphate => UDP-glucose. UTP + D-Glucose 1-phosphate <=> Diphosphate + UDP-glucose (R00289, EC 2.7.7.9). Catalysed by UTP--glucose-1-phosphate uridylyltransferase: Ugp2 (122117465).
Step 2: UDP-glucose => UDP-glucuronate. UDP-glucose + H2O + 2 NAD+ <=> UDP-glucuronate + 2 NADH + 2 H+ (R00286, EC 1.1.1.22). Catalysed by UDPglucose 6-dehydrogenase: Ugdh (122106869).
Step 3: UDP-glucuronate <=> beta-D-Glucuronoside. UDP-glucuronate + ROH <=> UDP + beta-D-Glucuronoside (R01383, EC 2.4.1.17). Catalysed by glucuronosyltransferase: 122106621, 122106622, 122106623, 122106624, 122106641, 122106682, 122106689, 122106690, 122106726, 122106780, 122106781, 122106782, 122106783, 122106784, 122106894, 122107325, 122107326, 122107524, 122107525.
Step 4: beta-D-Glucuronoside => D-Glucuronate. H2O + beta-D-Glucuronoside <=> D-Glucuronate + Alcohol (R01478, EC 3.2.1.31). Catalysed by beta-glucuronidase: Gusb (122114877); klotho: Kl (122112539).
Step 5: D-Glucuronate <=> L-Gulonate. L-Gulonate + NADP+ <=> D-Glucuronate + NADPH + H+ (R01481, EC 1.1.1.2). Catalysed by alcohol dehydrogenase (NADP+): Akr1a1 (122107986).
Step 6: L-Gulonate <=> L-Gulono-1,4-lactone. L-Gulono-1,4-lactone + H2O <=> L-Gulonate (R02933, EC 3.1.1.17). Catalysed by gluconolactonase: Rgn (122111720).
Step 7: L-Gulono-1,4-lactone => Ascorbate. L-Gulono-1,4-lactone + Oxygen <=> L-xylo-Hexulonolactone + Hydrogen peroxide (R03184, EC 1.1.3.8). Catalysed by L-gulonolactone oxidase: 122123508. Then: Ascorbate <=> L-xylo-Hexulonolactone (R00647). Non-enzymatic. Alternatively: L-Gulono-1,4-lactone + Oxygen <=> Ascorbate + Hydrogen peroxide (R10053, EC 1.1.3.8). Catalysed by L-gulonolactone oxidase: 122123508.

[Further reactions]
  myo-Inositol => D-Glucuronate. myo-Inositol + Oxygen <=> D-Glucuronate + H2O (R01184, EC 1.13.99.1). Catalysed by inositol oxygenase: Miox (122123653).
  L-Galactose => L-Galactono-1,4-lactone. L-Galactose + NAD+ <=> L-Galactono-1,4-lactone + NADH + H+ (R07675, EC 1.1.1.122). Catalysed by D-threo-aldose 1-dehydrogenase: Hsd17b14 (122125796).
  UDP-glucuronate => D-Glucuronate. UDP-glucuronate + H2O <=> UDP + D-Glucuronate (R08615, EC 2.4.1.17). Catalysed by glucuronosyltransferase: 122106621, 122106622, 122106623, 122106624, 122106641, 122106682, 122106689, 122106690, 122106726, 122106780, 122106781, 122106782, 122106783, 122106784, 122106894, 122107325, 122107326, 122107524, 122107525.
  D-Glucuronolactone <=> D-Glucarate. D-Glucuronolactone + NAD+ + 2 H2O <=> D-Glucarate + NADH + H+ (R02957, EC 1.2.1.3). Catalysed by aldehyde dehydrogenase (NAD+): Aldh2 (122098512), Aldh3a2 (122103182), Aldh1b1 (122122606); aldehyde dehydrogenase family 9 member A1: Aldh9a1 (122106062); aldehyde dehydrogenase family 7 member A1: Aldh7a1 (122103983).
  2,5-Dioxopentanoate <=> 2-Oxoglutarate. 2,5-Dioxopentanoate + NADP+ + H2O <=> 2-Oxoglutarate + NADPH + H+ (R00264, EC 1.2.1.3). Catalysed by aldehyde dehydrogenase (NAD+): Aldh2, Aldh3a2, Aldh1b1.

Name of this pathway: Ascorbate and aldarate metabolism - Dipodomys spectabilis (banner-tailed kangaroo rat)
KEGG pathway dsp00053
Class: Metabolism > Carbohydrate metabolism

[Modules complete in this genome]
  Ascorbate biosynthesis, animals, glucose-1P => ascorbate (M00129)
